Glycogen biosynthesis in Bifidobacterium callitrichos

Class: Glycan biosynthesis. Proteins placed by automatic annotation (unreviewed entries).

Member: glucose-1-phosphate adenylyltransferase (EC 2.7.7.27). Genes: glgC (CPA40_05455, A0A2T3GAK7)
  alpha-D-glucose 1-phosphate + ATP + H(+) = ADP-alpha-D-glucose + diphosphate [RHEA:12120]
Other members. Genes: glgB (CPA40_01120, A0A2T3GDL6)
